Receptor: AGTR1
Organism: Bos taurus
Protein name: Type-1 angiotensin II receptor

Ligands in cell-cell communication lists:
1. AGT (Angiotensinogen): listed by ConnectomeDB2025; inferred from the human pair; PMID 10193788, 12006574, 15930094, 17138938, 21464395, 2775266, 10993080, 37540598